MapMan bin: Multi-process regulation > phosphatidylinositol and inositol phosphate system > biosynthesis > phosphatidylinositol synthase (PIS)
Species: Musa acuminata
Database: MapMan bin assignment (PLAZA 5.0)
Identifier: 27.5.1.1
Parent bin: Multi-process regulation > phosphatidylinositol and inositol phosphate system > biosynthesis

Genes assigned to this bin (1):
- Ma10_g09170
